L-lysine biosynthesis via DAP pathway in Amycolatopsis rifamycinica

Class: Amino-acid biosynthesis. Proteins placed by automatic annotation (unreviewed entries).

Sub-pathway: (S)-tetrahydrodipicolinate from L-aspartate
Step 1 of 4: aspartate kinase (EC 2.7.2.4). Genes: DV20_41505 (A0A066TMH1)
  L-aspartate + ATP = 4-phospho-L-aspartate + ADP [RHEA:23776]
Step 2 of 4: aspartate-semialdehyde dehydrogenase (EC 1.2.1.11). Genes: asd (DV20_41510, A0A066TS19)
  L-aspartate 4-semialdehyde + phosphate + NADP(+) = 4-phospho-L-aspartate + NADPH + H(+) [RHEA:24284]
Step 3 of 4: 4-hydroxy-tetrahydrodipicolinate synthase (EC 4.3.3.7). Genes: dapA (DV20_26165, A0A066TVF4), dapA (DV20_27835, A0A066TZI3)
  L-aspartate 4-semialdehyde + pyruvate = (2S,4S)-4-hydroxy-2,3,4,5-tetrahydrodipicolinate + H2O + H(+) [RHEA:34171]
Step 4 of 4: 4-hydroxy-tetrahydrodipicolinate reductase (EC 1.17.1.8). Genes: dapB (DV20_27900, A0A066TVY5)
  (S)-2,3,4,5-tetrahydrodipicolinate + NADP(+) + H2O = (2S,4S)-4-hydroxy-2,3,4,5-tetrahydrodipicolinate + NADPH + H(+) [RHEA:35331]
  (S)-2,3,4,5-tetrahydrodipicolinate + NAD(+) + H2O = (2S,4S)-4-hydroxy-2,3,4,5-tetrahydrodipicolinate + NADH + H(+) [RHEA:35323]

Sub-pathway: LL-2,6-diaminopimelate from (S)-tetrahydrodipicolinate (succinylase route)
Step 1 of 3: 2,3,4,5-tetrahydropyridine-2,6-dicarboxylate N-succinyltransferase (EC 2.3.1.117). Genes: dapD (DV20_08990, A0A066U9L4)
  (S)-2,3,4,5-tetrahydrodipicolinate + succinyl-CoA + H2O = (S)-2-succinylamino-6-oxoheptanedioate + CoA [RHEA:17325]

Sub-pathway: DL-2,6-diaminopimelate from LL-2,6-diaminopimelate
Step 1 of 1: diaminopimelate epimerase (EC 5.1.1.7). Genes: dapF (DV20_22635, A0A066TYH5)
  (2S,6S)-2,6-diaminopimelate = meso-2,6-diaminopimelate [RHEA:15393]

Sub-pathway: L-lysine from DL-2,6-diaminopimelate
Step 1 of 1: diaminopimelate decarboxylase (EC 4.1.1.20). Genes: lysA (DV20_05590, A0A066U807), lysA (DV20_02150, A0A066UI90)
  meso-2,6-diaminopimelate + H(+) = L-lysine + CO2 [RHEA:15101]
